Menaquinone biosynthesis in Marinifilum flexuosum

Class: Quinol/quinone metabolism. Proteins placed by automatic annotation (unreviewed entries).

Sub-pathway: menaquinol from 1,4-dihydroxy-2-naphthoate
Step 1 of 2: 1,4-dihydroxy-2-naphthoate polyprenyltransferase (EC 2.5.1.74). Genes: menA (BXY64_2456, A0A419X3T0)
  an all-trans-polyprenyl diphosphate + 1,4-dihydroxy-2-naphthoate + H(+) = a 2-demethylmenaquinol + CO2 + diphosphate [RHEA:26478]
Step 2 of 2: demethylmenaquinone methyltransferase (EC 2.1.1.163). Genes: menG (BXY64_3929, A0A419WNG1)
  a 2-demethylmenaquinol + S-adenosyl-L-methionine = a menaquinol + S-adenosyl-L-homocysteine + H(+) [RHEA:42640]

Not placed at a step:
Member: 2-succinyl-5-enolpyruvyl-6-hydroxy-3-cyclohexene-1-carboxylic-acid synthase (EC 2.2.1.9). Genes: menD (BXY64_2467, A0A419X3U0)
  isochorismate + 2-oxoglutarate + H(+) = 5-enolpyruvoyl-6-hydroxy-2-succinyl-cyclohex-3-ene-1-carboxylate + CO2 [RHEA:25593]
Member: 1,4-dihydroxy-2-naphthoyl-CoA synthase (EC 4.1.3.36). Genes: menB (BXY64_2466, A0A419X3U2)
  2-succinylbenzoyl-CoA + H(+) = 1,4-dihydroxy-2-naphthoyl-CoA + H2O [RHEA:26562]
